Organism: Virgibacillus salinus. Proteins placed by automatic annotation (unreviewed entries).

Sub-pathway: N-formimidoyl-L-glutamate from L-histidine
Step 1 of 3: histidine ammonia-lyase (EC 4.3.1.3). Genes: hutH (SAMN05216231_0510, A0A1H0Y992)
  L-histidine = trans-urocanate + NH4(+) [RHEA:21232]
Step 2 of 3: urocanate hydratase (EC 4.2.1.49). Genes: hutU (SAMN05216231_0511, A0A1H0Y9C2)
  4-imidazolone-5-propanoate = trans-urocanate + H2O [RHEA:13101]
Step 3 of 3: imidazolonepropionase (EC 3.5.2.7). Genes: hutI (SAMN05216231_0512, A0A1H0Y9L9)
  4-imidazolone-5-propanoate + H2O = N-formimidoyl-L-glutamate [RHEA:23660]

Pathway: L-histidine degradation into L-glutamate (amino-acid degradation) in Virgibacillus salinus.
